Organism: Pseudomonas brassicae. Proteins placed by automatic annotation (unreviewed entries).

Sub-pathway: glutathione from L-cysteine and L-glutamate
Step 1 of 2: glutamate--cysteine ligase (EC 6.3.2.2). Genes: gshA (G3436_00095, A0A6B3NQR3)
  L-cysteine + L-glutamate + ATP = gamma-L-glutamyl-L-cysteine + ADP + phosphate + H(+) [RHEA:13285]

Pathway: glutathione biosynthesis (sulfur metabolism) in Pseudomonas brassicae.
